# Purine metabolism - Aliiglaciecola sp. LCG003
KEGG pathway alii00230
Organism: Aliiglaciecola sp. LCG003 (Prokaryotes > Bacteria > other Gammaproteobacteria > Aliiglaciecola)
Projected from a reference pathway through KEGG orthologs, so not all of it need apply to this organism.
Class: Metabolism > Nucleotide metabolism

[De novo purine biosynthesis, PRPP + glutamine => IMP (module M00048, complete in this genome)]
1. 5-Phospho-alpha-D-ribose 1-diphosphate + L-Glutamine => 5-Phosphoribosylamine. 5-Phosphoribosylamine + Diphosphate + L-Glutamate <=> L-Glutamine + 5-Phospho-alpha-D-ribose 1-diphosphate + H2O (R01072, EC 2.4.2.14). Catalysed by amidophosphoribosyltransferase: purF (QR722_13160).
2. 5-Phosphoribosylamine => 5'-Phosphoribosylglycinamide. ATP + 5-Phosphoribosylamine + Glycine <=> ADP + Orthophosphate + 5'-Phosphoribosylglycinamide (R04144, EC 6.3.4.13). Catalysed by phosphoribosylamine---glycine ligase: purD (QR722_18425).
3. 5'-Phosphoribosylglycinamide => 5'-Phosphoribosyl-N-formylglycinamide. 10-Formyltetrahydrofolate + 5'-Phosphoribosylglycinamide <=> Tetrahydrofolate + 5'-Phosphoribosyl-N-formylglycinamide (R04325, EC 2.1.2.2). Catalysed by phosphoribosylglycinamide formyltransferase 1: purN (QR722_08950).
4. 5'-Phosphoribosyl-N-formylglycinamide => 2-(Formamido)-N1-(5'-phosphoribosyl)acetamidine. ATP + 5'-Phosphoribosyl-N-formylglycinamide + L-Glutamine + H2O <=> ADP + Orthophosphate + 2-(Formamido)-N1-(5'-phosphoribosyl)acetamidine + L-Glutamate (R04463, EC 6.3.5.3). Catalysed by phosphoribosylformylglycinamidine synthase: purL (QR722_05675).
5. 2-(Formamido)-N1-(5'-phosphoribosyl)acetamidine => Aminoimidazole ribotide. ATP + 2-(Formamido)-N1-(5'-phosphoribosyl)acetamidine <=> ADP + Orthophosphate + Aminoimidazole ribotide (R04208, EC 6.3.3.1). Catalysed by phosphoribosylformylglycinamidine cyclo-ligase: purM (QR722_08955).
6. Aminoimidazole ribotide => 5-Carboxyamino-1-(5-phospho-D-ribosyl)imidazole. ATP + Aminoimidazole ribotide + HCO3- <=> ADP + Orthophosphate + 5-Carboxyamino-1-(5-phospho-D-ribosyl)imidazole (R07404, EC 6.3.4.18). Catalysed by 5-(carboxyamino)imidazole ribonucleotide synthase: QR722_02235.
7. 5-Carboxyamino-1-(5-phospho-D-ribosyl)imidazole <=> 1-(5-Phospho-D-ribosyl)-5-amino-4-imidazolecarboxylate (R07405, EC 5.4.99.18). Catalysed by 5-(carboxyamino)imidazole ribonucleotide mutase: purE (QR722_02230).
8. 1-(5-Phospho-D-ribosyl)-5-amino-4-imidazolecarboxylate <=> 1-(5'-Phosphoribosyl)-5-amino-4-(N-succinocarboxamide)-imidazole. ATP + 1-(5-Phospho-D-ribosyl)-5-amino-4-imidazolecarboxylate + L-Aspartate <=> ADP + Orthophosphate + 1-(5'-Phosphoribosyl)-5-amino-4-(N-succinocarboxamide)-imidazole (R04591, EC 6.3.2.6). Catalysed by phosphoribosylaminoimidazole-succinocarboxamide synthase: QR722_09020.
9. 1-(5'-Phosphoribosyl)-5-amino-4-(N-succinocarboxamide)-imidazole <=> 1-(5'-Phosphoribosyl)-5-amino-4-imidazolecarboxamide. 1-(5'-Phosphoribosyl)-5-amino-4-(N-succinocarboxamide)-imidazole <=> Fumarate + 1-(5'-Phosphoribosyl)-5-amino-4-imidazolecarboxamide (R04559, EC 4.3.2.2). Catalysed by adenylosuccinate lyase: purB (QR722_08605).
10. 1-(5'-Phosphoribosyl)-5-amino-4-imidazolecarboxamide => 1-(5'-Phosphoribosyl)-5-formamido-4-imidazolecarboxamide. 10-Formyltetrahydrofolate + 1-(5'-Phosphoribosyl)-5-amino-4-imidazolecarboxamide <=> Tetrahydrofolate + 1-(5'-Phosphoribosyl)-5-formamido-4-imidazolecarboxamide (R04560, EC 2.1.2.3). Catalysed by phosphoribosylaminoimidazolecarboxamide formyltransferase / IMP cyclohydrolase: purH (QR722_18415).
11. 1-(5'-Phosphoribosyl)-5-formamido-4-imidazolecarboxamide <=> IMP. IMP + H2O <=> 1-(5'-Phosphoribosyl)-5-formamido-4-imidazolecarboxamide (R01127, EC 3.5.4.10). Catalysed by phosphoribosylaminoimidazolecarboxamide formyltransferase / IMP cyclohydrolase: purH.

[Adenine ribonucleotide degradation, AMP => Urate (module M00958, complete in this genome)]
1. AMP => IMP. Reaction R00181. No gene is listed for this step.
2. IMP => Inosine. IMP + H2O <=> Inosine + Orthophosphate (R01126, EC 3.1.3.5, 3.1.3.-). Catalysed by 5'-nucleotidase: QR722_03295; 5'/3'-nucleotidase: surE (QR722_17195); GMP/IMP 5'-nucleotidase: yrfG (QR722_18580).
3. From the substrate of step 1: AMP => Adenosine. AMP + H2O <=> Adenosine + Orthophosphate (R00183, EC 3.1.3.5). Catalysed by 5'-nucleotidase: QR722_03295; 5'/3'-nucleotidase: surE.
4. Adenosine => Inosine. Adenosine + H2O <=> Inosine + Ammonia (R01560, EC 3.5.4.4). Catalysed by adenosine deaminase: add (QR722_08930); purine-nucleoside/S-methyl-5'-thioadenosine phosphorylase / adenosine deaminase: pgeF (QR722_13800).
5. Inosine <=> Hypoxanthine. Inosine + Orthophosphate <=> Hypoxanthine + alpha-D-Ribose 1-phosphate (R01863, EC 2.4.2.1). Catalysed by purine-nucleoside/S-methyl-5'-thioadenosine phosphorylase / adenosine deaminase: pgeF.
6. Hypoxanthine => Xanthine. Hypoxanthine + NAD+ + H2O <=> Xanthine + NADH + H+ (R01768, EC 1.17.1.4). Catalysed by xanthine dehydrogenase YagR molybdenum-binding subunit: QR722_12120; xanthine dehydrogenase YagS FAD-binding subunit: QR722_12125; xanthine dehydrogenase small subunit: xdhA (QR722_09375); xanthine dehydrogenase large subunit: xdhB (QR722_09370); xanthine dehydrogenase YagT iron-sulfur-binding subunit: QR722_12130.
7. Xanthine => Urate. Xanthine + NAD+ + H2O <=> Urate + NADH + H+ (R02103, EC 1.17.1.4). Catalysed by xanthine dehydrogenase YagR molybdenum-binding subunit: QR722_12120; xanthine dehydrogenase YagS FAD-binding subunit: QR722_12125; xanthine dehydrogenase small subunit: xdhA; xanthine dehydrogenase large subunit: xdhB; xanthine dehydrogenase YagT iron-sulfur-binding subunit: QR722_12130.

[Guanine ribonucleotide biosynthesis, IMP => GDP,GTP (module M00050, complete in this genome)]
1. IMP => Xanthosine 5'-phosphate. IMP + NAD+ + H2O <=> Xanthosine 5'-phosphate + NADH + H+ (R01130, EC 1.1.1.205). Catalysed by IMP dehydrogenase: guaB (QR722_05645).
2. Xanthosine 5'-phosphate => GMP. ATP + Xanthosine 5'-phosphate + Ammonia <=> AMP + Diphosphate + GMP (R01230, EC 6.3.5.2). Catalysed by GMP synthase (glutamine-hydrolysing): guaA (QR722_05650). Alternatively: ATP + Xanthosine 5'-phosphate + L-Glutamine + H2O <=> AMP + Diphosphate + GMP + L-Glutamate (R01231, EC 6.3.5.2). Catalysed by GMP synthase (glutamine-hydrolysing): guaA.
3. GMP <=> GDP. ATP + GMP <=> ADP + GDP (R00332, EC 2.7.4.8). Catalysed by guanylate kinase: gmk (QR722_00660).
4. GDP <=> GTP. ATP + GDP <=> ADP + GTP (R00330, EC 2.7.4.6). Catalysed by nucleoside-diphosphate kinase: ndk (QR722_05570).

[Adenine ribonucleotide biosynthesis, IMP => ADP,ATP (module M00049, complete in this genome)]
1. IMP => N6-(1,2-Dicarboxyethyl)-AMP. GTP + IMP + L-Aspartate <=> GDP + Orthophosphate + N6-(1,2-Dicarboxyethyl)-AMP (R01135, EC 6.3.4.4). Catalysed by adenylosuccinate synthase: QR722_17355.
2. N6-(1,2-Dicarboxyethyl)-AMP => AMP. N6-(1,2-Dicarboxyethyl)-AMP <=> Fumarate + AMP (R01083, EC 4.3.2.2). Catalysed by adenylosuccinate lyase: purB.
3. AMP <=> ADP. ATP + AMP <=> 2 ADP (R00127, EC 2.7.4.3). Catalysed by adenylate kinase: adk (QR722_11615).
4. ADP <=> ATP. ATP + NDP <=> ADP + Nucleoside triphosphate (R00331, EC 2.7.4.6). Catalysed by nucleoside-diphosphate kinase: ndk.

[Deoxyribonucleotide biosynthesis, ADP/GDP/CDP/UDP => dATP/dGTP/dCTP/dUTP (module M00053, complete in this genome)]
1. ADP => dADP. dADP + Thioredoxin disulfide + H2O <=> Thioredoxin + ADP (R02017, EC 1.17.4.1). Catalysed by ribonucleoside-diphosphate reductase alpha chain: nrdA (QR722_09040); ribonucleoside-diphosphate reductase beta chain: nrdB (QR722_09035).
2. dADP <=> dATP. ATP + dADP <=> ADP + dATP (R01137, EC 2.7.4.6). Catalysed by nucleoside-diphosphate kinase: ndk.
3. New starting compound: GDP => dGDP. dGDP + Thioredoxin disulfide + H2O <=> GDP + Thioredoxin (R02019, EC 1.17.4.1). Catalysed by ribonucleoside-diphosphate reductase alpha chain: nrdA; ribonucleoside-diphosphate reductase beta chain: nrdB.
4. dGDP <=> dGTP. ATP + dGDP <=> ADP + dGTP (R01857, EC 2.7.4.6). Catalysed by nucleoside-diphosphate kinase: ndk.
5. New starting compound: CDP => dCDP. dCDP + Thioredoxin disulfide + H2O <=> Thioredoxin + CDP (R02024, EC 1.17.4.1). Catalysed by ribonucleoside-diphosphate reductase alpha chain: nrdA; ribonucleoside-diphosphate reductase beta chain: nrdB.
6. dCDP => dCTP. ATP + dCDP <=> ADP + dCTP (R02326, EC 2.7.4.6). Catalysed by nucleoside-diphosphate kinase: ndk.
7. New starting compound: UDP => dUDP. dUDP + Thioredoxin disulfide + H2O <=> Thioredoxin + UDP (R02018, EC 1.17.4.1). Catalysed by ribonucleoside-diphosphate reductase alpha chain: nrdA; ribonucleoside-diphosphate reductase beta chain: nrdB.
8. dUDP => dUTP. ATP + dUDP <=> ADP + dUTP (R02331, EC 2.7.4.6). Catalysed by nucleoside-diphosphate kinase: ndk.

[Guanine ribonucleotide degradation, GMP => Urate (module M00959, complete in this genome)]
1. GMP => Guanosine. GMP + H2O <=> Guanosine + Orthophosphate (R01227, EC 3.1.3.5, 3.1.3.-). Catalysed by 5'-nucleotidase: QR722_03295; 5'/3'-nucleotidase: surE; GMP/IMP 5'-nucleotidase: yrfG.
2. Guanosine <=> Guanine. Guanosine + Orthophosphate <=> Guanine + alpha-D-Ribose 1-phosphate (R02147, EC 2.4.2.1). Catalysed by purine-nucleoside/S-methyl-5'-thioadenosine phosphorylase / adenosine deaminase: pgeF.
3. Guanine => Xanthine. Guanine + H2O <=> Xanthine + Ammonia (R01676, EC 3.5.4.3). Catalysed by guanine deaminase: guaD (QR722_09350).
4. Xanthine => Urate. Reaction R02103 (QR722_12120, QR722_12125, xdhA, xdhB, QR722_12130), as in step 7 of module M00958.

[Purine degradation, xanthine => urea (module M00546, partly present)]
1. Xanthine => Urate. Reaction R02103 (QR722_12120, QR722_12125, xdhA, xdhB, QR722_12130), as in step 7 of module M00958.
2. Urate => 5-Hydroxyisourate. Reaction R02106 or R09514. No gene is listed for this step.
3. 5-Hydroxyisourate => 5-Hydroxy-2-oxo-4-ureido-2,5-dihydro-1H-imidazole-5-carboxylate. 5-Hydroxyisourate + H2O <=> 5-Hydroxy-2-oxo-4-ureido-2,5-dihydro-1H-imidazole-5-carboxylate (R06601, EC 3.5.2.17). Catalysed by 5-hydroxyisourate hydrolase: uraH (QR722_09355).
4. 5-Hydroxy-2-oxo-4-ureido-2,5-dihydro-1H-imidazole-5-carboxylate => (S)-Allantoin. 5-Hydroxy-2-oxo-4-ureido-2,5-dihydro-1H-imidazole-5-carboxylate <=> (S)-Allantoin + CO2 (R06604, EC 4.1.1.97). Catalysed by 2-oxo-4-hydroxy-4-carboxy-5-ureidoimidazoline decarboxylase: uraD (QR722_09360).
5. (S)-Allantoin <=> Allantoate. (S)-Allantoin + H2O <=> Allantoate (R02425, EC 3.5.2.5). Catalysed by allantoinase: puuE (QR722_09385).
6. Allantoate <=> Urea. Reaction R02422. No gene is listed for this step.

[Further reactions]
  D-Ribose 5-phosphate => 5-Phospho-alpha-D-ribose 1-diphosphate. ATP + D-Ribose 5-phosphate <=> AMP + 5-Phospho-alpha-D-ribose 1-diphosphate (R01049, EC 2.7.6.1). Catalysed by ribose-phosphate pyrophosphokinase: QR722_12995.
  1-(5'-Phosphoribosyl)-5-amino-4-imidazolecarboxamide <=> 5-Amino-4-imidazolecarboxyamide. 1-(5'-Phosphoribosyl)-5-amino-4-imidazolecarboxamide + Diphosphate <=> 5-Amino-4-imidazolecarboxyamide + 5-Phospho-alpha-D-ribose 1-diphosphate (R04378, EC 2.4.2.7). Catalysed by adenine phosphoribosyltransferase: apt (QR722_11640).
  AMP => Adenine. AMP + H2O <=> Adenine + D-Ribose 5-phosphate (R00182, EC 3.2.2.4). Catalysed by pyrimidine/purine-5'-nucleotide nucleosidase: ppnN (QR722_05090).
  Adenine => Hypoxanthine. Adenine + H2O <=> Hypoxanthine + Ammonia (R01244, EC 3.5.4.2). Catalysed by adenine deaminase: QR722_09390.
  dAMP <=> dADP. ATP + dAMP <=> ADP + dADP (R01547, EC 2.7.4.3). Catalysed by adenylate kinase: adk.
  dAMP <=> Deoxyadenosine. dAMP + H2O <=> Deoxyadenosine + Orthophosphate (R02088, EC 3.1.3.5, 3.1.3.89). Catalysed by 5'-nucleotidase: QR722_03295; 5'/3'-nucleotidase: surE; 5'-deoxynucleotidase: yfbR (QR722_09870).
  Deoxyadenosine => Deoxyinosine. Deoxyadenosine + H2O <=> Deoxyinosine + Ammonia (R02556, EC 3.5.4.4). Catalysed by adenosine deaminase: add.
  AMP <=> Adenine. AMP + Diphosphate <=> Adenine + 5-Phospho-alpha-D-ribose 1-diphosphate (R00190, EC 2.4.2.7). Catalysed by adenine phosphoribosyltransferase: apt.
  Adenosine <=> Adenine. Adenosine + Orthophosphate <=> Adenine + alpha-D-Ribose 1-phosphate (R01561, EC 2.4.2.1). Catalysed by purine-nucleoside/S-methyl-5'-thioadenosine phosphorylase / adenosine deaminase: pgeF.
  Xanthosine 5'-phosphate => Xanthosine. Xanthosine 5'-phosphate + H2O <=> Xanthosine + Orthophosphate (R02719, EC 3.1.3.5). Catalysed by 5'-nucleotidase: QR722_03295; 5'/3'-nucleotidase: surE.
  Allantoate => (S)-Ureidoglycine. Allantoate + H2O <=> (S)-Ureidoglycine + Ammonia + CO2 (R02423, EC 3.5.3.9). Catalysed by allantoate deiminase: QR722_09415.
  Oxamate => Oxalate + Ammonia. Oxamate + H2O <=> Oxalate + Ammonia (R11617, EC 3.5.1.126). Catalysed by oxamate amidohydrolase: QR722_09430.
  (S)-Ureidoglycine => Glycine + Oxalureate. (S)-Ureidoglycine + Glyoxylate <=> Glycine + Oxalureate (R10908, EC 2.6.1.112). Catalysed by (S)-ureidoglycine---glyoxylate transaminase: QR722_09420.
  P1,P4-Bis(5'-adenosyl)tetraphosphate => ADP. P1,P4-Bis(5'-adenosyl)tetraphosphate + H2O <=> 2 ADP (R00125, EC 3.6.1.41). Catalysed by bis(5'-nucleosyl)-tetraphosphatase (symmetrical): QR722_03885.
  ATP => AMP. ATP + H2O <=> AMP + Diphosphate (R00087, EC 3.6.1.9). Catalysed by nucleoside triphosphate diphosphatase: mazG (QR722_15405).
  3',5'-Cyclic AMP => AMP. 3',5'-Cyclic AMP + H2O <=> AMP (R00191, EC 3.1.4.53). Catalysed by 3',5'-cyclic-AMP phosphodiesterase: QR722_16625.
  dGTP => dGMP. dGTP + H2O <=> dGMP + Diphosphate (R01855, EC 3.6.1.-). Catalysed by XTP/dITP diphosphohydrolase: QR722_04900.
  dGMP <=> Deoxyguanosine. dGMP + H2O <=> Deoxyguanosine + Orthophosphate (R01968, EC 3.1.3.5, 3.1.3.89). Catalysed by 5'-nucleotidase: QR722_03295; 5'/3'-nucleotidase: surE; 5'-deoxynucleotidase: yfbR.
  dGMP <=> dGDP. ATP + dGMP <=> ADP + dGDP (R02090, EC 2.7.4.8). Catalysed by guanylate kinase: gmk.
  N6-Succino-2-amino-2'-deoxyadenylate => dZMP. N6-Succino-2-amino-2'-deoxyadenylate <=> dZMP + Fumarate (R12851, EC 4.3.2.2). Catalysed by adenylosuccinate lyase: purB.
  dZMP => dZDP. dZMP + ATP <=> dZDP + ADP (R12852, EC 2.7.4.8). Catalysed by guanylate kinase: gmk.
  dZDP => dZTP. dZDP + ATP <=> dZTP + ADP (R12853, EC 2.7.4.6). Catalysed by nucleoside-diphosphate kinase: ndk.
  dGTP => Deoxyguanosine. dGTP + H2O <=> Deoxyguanosine + Triphosphate (R01856, EC 3.1.5.1). Catalysed by dGTPase: QR722_10015.
  GTP => GMP. GTP + H2O <=> GMP + Diphosphate (R00426, EC 3.6.1.9). Catalysed by nucleoside triphosphate diphosphatase: mazG.
  GTP => Guanosine 3'-diphosphate 5'-triphosphate. ATP + GTP <=> AMP + Guanosine 3'-diphosphate 5'-triphosphate (R00429, EC 2.7.6.5). Catalysed by GTP pyrophosphokinase: relA (QR722_15410); GTP diphosphokinase / guanosine-3',5'-bis(diphosphate) 3'-diphosphatase: spoT (QR722_00670).
  Guanosine 3'-diphosphate 5'-triphosphate <=> Guanosine 3',5'-bis(diphosphate). Guanosine 3'-diphosphate 5'-triphosphate + H2O <=> Guanosine 3',5'-bis(diphosphate) + Orthophosphate (R03409, EC 3.6.1.11, 3.6.1.40). Catalysed by exopolyphosphatase / guanosine-5'-triphosphate,3'-diphosphate pyrophosphatase: QR722_02200, ppx (QR722_15025).
  Guanosine 3',5'-bis(diphosphate) <=> GDP. Guanosine 3',5'-bis(diphosphate) + H2O <=> GDP + Diphosphate (R00336, EC 3.1.7.2). Catalysed by GTP diphosphokinase / guanosine-3',5'-bis(diphosphate) 3'-diphosphatase: spoT.
  ITP => IDP. ITP + H2O <=> IDP + Orthophosphate (R00719, EC 3.6.1.73). Catalysed by inosine/xanthosine triphosphatase: yjjX (QR722_04555).
  IDP <=> ITP. ATP + IDP <=> ADP + ITP (R00722, EC 2.7.4.6). Catalysed by nucleoside-diphosphate kinase: ndk.
  ITP => IMP. ITP + H2O <=> IMP + Diphosphate (R00720, EC 3.6.1.66). Catalysed by XTP/dITP diphosphohydrolase: QR722_04900; nucleoside triphosphate diphosphatase: mazG.
  ADP-ribose => D-Ribose 5-phosphate. ADP-ribose + H2O <=> AMP + D-Ribose 5-phosphate (R01054, EC 3.6.1.13, 3.6.1.-). Catalysed by ADP-ribose diphosphatase: nudF (QR722_16635); ADP compounds hydrolase: nudE (QR722_18585).
  alpha-D-Ribose 1-phosphate <=> D-Ribose 5-phosphate (R01057, EC 5.4.2.2). Catalysed by phosphoglucomutase: pgm (QR722_12900).
  XTP => Xanthosine 5'-phosphate. XTP + H2O <=> Xanthosine 5'-phosphate + Diphosphate (R02720, EC 3.6.1.66). Catalysed by XTP/dITP diphosphohydrolase: QR722_04900.
  dIDP <=> dITP. ATP + dIDP <=> ADP + dITP (R03530, EC 2.7.4.6). Catalysed by nucleoside-diphosphate kinase: ndk.
  dITP => 2'-Deoxyinosine 5'-phosphate. dITP + H2O <=> 2'-Deoxyinosine 5'-phosphate + Diphosphate (R03531, EC 3.6.1.66). Catalysed by XTP/dITP diphosphohydrolase: QR722_04900.
  3'-AMP => Adenosine. 3'-AMP + H2O <=> Adenosine + Orthophosphate (R01562, EC 3.1.3.6). Catalysed by 5'/3'-nucleotidase: surE.
  Guanosine 3'-phosphate => Guanosine. Guanosine 3'-phosphate + H2O <=> Guanosine + Orthophosphate (R02148, EC 3.1.3.6). Catalysed by 5'/3'-nucleotidase: surE.
  Sulfate => Adenylyl sulfate. ATP + Sulfate <=> Diphosphate + Adenylyl sulfate (R00529, EC 2.7.7.4). Catalysed by sulfate adenylyltransferase subunit 1: cysN (QR722_13050); sulfate adenylyltransferase subunit 2: cysD (QR722_13035).
  Adenylyl sulfate => 3'-Phosphoadenylyl sulfate. ATP + Adenylyl sulfate <=> ADP + 3'-Phosphoadenylyl sulfate (R00509, EC 2.7.1.25). Catalysed by adenylylsulfate kinase: cysC (QR722_13040).

[Compounds on the reference map, across all species]
ATP; ADP; CO2; Ammonia; AMP; GDP; Glycine; DNA; GTP; RNA; Glyoxylate; 3'-Phosphoadenylyl sulfate; Adenosine 3',5'-bisphosphate; Sulfate; L-Glutamine; ITP; Urea; IDP; D-Ribose 5-phosphate; 5-Phospho-alpha-D-ribose 1-diphosphate; IMP; dATP; GMP; Adenine; Carbamoyl phosphate; dADP; Oxalate; Adenosine; Adenylyl sulfate; Guanine; Hypoxanthine; dGTP; HCO3-; Inosine; ADP-ribose; Deoxyguanosine; dAMP; dGDP; dGMP; Urate; Xanthine; Guanosine; Allantoate; Deoxyadenosine; 3',5'-Cyclic AMP; (S)-Ureidoglycolate; alpha-D-Ribose 1-phosphate; Xanthosine 5'-phosphate; XTP; Oxalureate; 3',5'-Cyclic GMP; Guanosine 3',5'-bis(diphosphate); P1,P4-Bis(5'-adenosyl)tetraphosphate; P1,P4-Bis(5'-guanosyl) tetraphosphate; dIDP; dITP; 3'-AMP; Oxamate; Xanthosine; (S)-Ureidoglycine; (R)(-)-Allantoin; (S)-Allantoin; 2',3'-Cyclic AMP; N-Formiminoglycine; 5-Phosphoribosylamine; Aminoimidazole ribotide; Adenosine tetraphosphate; Inosine 5'-tetraphosphate; N6-(1,2-Dicarboxyethyl)-AMP; 5'-Phosphoribosylglycinamide; 5-Amino-4-imidazolecarboxyamide; 5'-Phosphoribosyl-N-formylglycinamide; P1,P4-Bis(5'-xanthosyl) tetraphosphate; Guanosine 3'-diphosphate 5'-triphosphate; 2-(Formamido)-N1-(5'-phosphoribosyl)acetamidine; 1-(5'-Phosphoribosyl)-5-amino-4-imidazolecarboxamide; 1-(5'-Phosphoribosyl)-5-formamido-4-imidazolecarboxamide; 1-(5-Phospho-D-ribosyl)-5-amino-4-imidazolecarboxylate; 1-(5'-Phosphoribosyl)-5-amino-4-(N-succinocarboxamide)-imidazole; 5-Aminoimidazole; Deoxyinosine; Urate-3-ribonucleoside; 5-Ureido-4-imidazole carboxylate; 5-Amino-4-imidazole carboxylate; Acetyl adenylate; Guanosine 3'-phosphate; 2',3'-Cyclic GMP; Imidazolone; 2'-Deoxyinosine 5'-phosphate; P1,P3-Bis(5'-adenosyl) triphosphate; 5'-Benzoylphosphoadenosine; 5'-Butyrylphosphoinosine; 5-Hydroxyisourate; 5-Hydroxy-2-oxo-4-ureido-2,5-dihydro-1H-imidazole-5-carboxylate; 5-Carboxyamino-1-(5-phospho-D-ribosyl)imidazole; N6-Succino-2-amino-2'-deoxyadenylate; dZMP; dZDP; dZTP; 8-Hydroxyadenine; 2,8-Dihydroxyadenine

[Modules complete in this genome]
  De novo purine biosynthesis, PRPP + glutamine => IMP (M00048)
  Adenine ribonucleotide biosynthesis, IMP => ADP,ATP (M00049)
  Guanine ribonucleotide biosynthesis, IMP => GDP,GTP (M00050)
  Deoxyribonucleotide biosynthesis, ADP/GDP/CDP/UDP => dATP/dGTP/dCTP/dUTP (M00053)
  PRPP biosynthesis, ribose-5P => PRPP (M00005)
  Guanine ribonucleotide degradation, GMP => Urate (M00959)
  Adenine ribonucleotide degradation, AMP => Urate (M00958)

[Related pathways]
  Pentose phosphate pathway; Arginine biosynthesis; Alanine, aspartate and glutamate metabolism; Glycine, serine and threonine metabolism; Histidine metabolism; Glyoxylate and dicarboxylate metabolism; Thiamine metabolism; Riboflavin metabolism; Folate biosynthesis
